# alpha-Linolenic acid metabolism - Cellulophaga baltica NN016038
KEGG pathway cbal00592
Organism: Cellulophaga baltica NN016038 (Prokaryotes > Bacteria > Bacteroidota > Cellulophaga)
The steps and any description are KEGG's general ones. This genome's genes are matched to them by orthology.
Class: Metabolism > Lipid metabolism

## Reactions
* OPC8-CoA => trans-2-Enoyl-OPC8-CoA. OPC8-CoA + FAD <=> trans-2-Enoyl-OPC8-CoA + FADH2 (R07888, EC 1.3.3.6). Catalysed by acyl-CoA oxidase: M667_07620.
* 3-Oxo-OPC8-CoA => OPC6-CoA. OPC6-CoA + Acetyl-CoA <=> CoA + 3-Oxo-OPC8-CoA (R07891, EC 2.3.1.16). Catalysed by acetyl-CoA acyltransferase: M667_18285.
* OPC6-CoA => trans-2-Enoyl-OPC6-CoA. OPC6-CoA + FAD <=> trans-2-Enoyl-OPC6-CoA + FADH2 (R07892, EC 1.3.3.6). Catalysed by acyl-CoA oxidase: M667_07620.
* 3-Oxo-OPC6-CoA => OPC4-CoA. OPC4-CoA + Acetyl-CoA <=> CoA + 3-Oxo-OPC6-CoA (R07895, EC 2.3.1.16). Catalysed by acetyl-CoA acyltransferase: M667_18285.
* OPC4-CoA => trans-2-Enoyl-OPC4-CoA. OPC4-CoA + FAD <=> trans-2-Enoyl-OPC4-CoA + FADH2 (R07896, EC 1.3.3.6). Catalysed by acyl-CoA oxidase: M667_07620.
* 3-Oxo-OPC4-CoA => (+)-7-Isojasmonic acid CoA. (+)-7-Isojasmonic acid CoA + Acetyl-CoA <=> CoA + 3-Oxo-OPC4-CoA (R07899, EC 2.3.1.16). Catalysed by acetyl-CoA acyltransferase: M667_18285.
* Phosphatidylcholine => (9Z,12Z,15Z)-Octadecatrienoic acid. Phosphatidylcholine + H2O <=> 1-Acyl-sn-glycero-3-phosphocholine + (9Z,12Z,15Z)-Octadecatrienoic acid (R07859, EC 3.1.1.4). Catalysed by phospholipase A1/A2: M667_12115.
* Phosphatidylcholine => (9Z,12Z,15Z)-Octadecatrienoic acid. Phosphatidylcholine + H2O <=> 2-Acyl-sn-glycero-3-phosphocholine + (9Z,12Z,15Z)-Octadecatrienoic acid (R07860, EC 3.1.1.32). Catalysed by phospholipase A1/A2: M667_12115.
